Organism: Parasynechococcus marenigrum WH 8102. Proteins placed by automatic annotation (unreviewed entries).

Sub-pathway: L-tryptophan from chorismate
Step 3 of 5: phosphoribosylanthranilate isomerase (EC 5.3.1.24). Genes: trpF (SYNW1733, Q7U5H4)
  N-(5-phospho-beta-D-ribosyl)anthranilate = 1-(2-carboxyphenylamino)-1-deoxy-D-ribulose 5-phosphate [RHEA:21540]

Pathway: L-tryptophan biosynthesis (amino-acid biosynthesis) in Parasynechococcus marenigrum WH 8102.
